# DNA replication - Sulfitobacter donghicola
KEGG pathway sdo03030
Organism: Sulfitobacter donghicola (Prokaryotes > Bacteria > Alphaproteobacteria > Sulfitobacter)
Genes are placed on KEGG's reference pathway by orthology. The organism may not use every step.
Class: Genetic Information Processing > Replication and repair

Genes
* SD1155_11485: DNA polymerase III subunit epsilon [K02342; EC 2.7.7.7]
* SD1155_10525: DNA polymerase III subunit alpha [K02337; EC 2.7.7.7]
* polC (SD1155_08480): PolC-type DNA polymerase III [K03763; EC 2.7.7.7]
* SD1155_05055: DNA polymerase III subunit gamma/tau [K02343; EC 2.7.7.7]
* SD1155_05105: DNA polymerase III subunit delta' [K02341; EC 2.7.7.7]
* SD1155_10015: DNA polymerase III subunit delta [K02340; EC 2.7.7.7]
* SD1155_04235: DNA polymerase III subunit beta [K02338; EC 2.7.7.7]
* SD1155_04165: replicative DNA helicase [K02314; EC 5.6.2.3]
* SD1155_09895: DNA primase [K02316; EC 2.7.7.101]
* SD1155_00190: single-stranded DNA-binding protein [K03111]
* SD1155_04655: single-stranded DNA-binding protein [K03111]
* SD1155_09320: ribonuclease H [K03469; EC 3.1.26.4]
* SD1155_08390: ribonuclease HII [K03470; EC 3.1.26.4]
* SD1155_07935: ribonuclease HIII [K03471; EC 3.1.26.4]
* SD1155_10470: DNA polymerase I [K02335; EC 2.7.7.7]
* ligA (SD1155_11545): NAD-dependent DNA ligase LigA [K01972; EC 6.5.1.2]
